A KEGG organism pathway
Organism: Mycolicibacterium anyangense (Prokaryotes > Bacteria > Actinomycetota > Mycolicibacterium)
Projected from a reference pathway through KEGG orthologs, so not all of it need apply to this organism.

## Reaction sequence 1
1. Propanoyl-CoA => (S)-Methylmalonyl-CoA. ATP + Propanoyl-CoA + HCO3- <=> ADP + Orthophosphate + (S)-Methylmalonyl-CoA (R01859, EC 6.4.1.3). Catalysed by acetyl-CoA/propionyl-CoA/long-chain acyl-CoA carboxylase, biotin carboxylase, biotin carboxyl carrier protein: MANY_52480; acetyl-CoA/propionyl-CoA carboxylase carboxyl transferase subunit: accD6 (MANY_19090); propionyl-CoA/long-chain acyl-CoA carboxylase carboxyl transferase subunit: MANY_52530; acyl-CoA carboxylase epsilon subunit: MANY_52520.
2. (S)-Methylmalonyl-CoA => (R)-Methylmalonyl-CoA. (R)-Methylmalonyl-CoA <=> (S)-Methylmalonyl-CoA (R02765, EC 5.1.99.1). Catalysed by methylmalonyl-CoA/ethylmalonyl-CoA epimerase: mce (MANY_22590).
3. (R)-Methylmalonyl-CoA <=> Succinyl-CoA (R00833, EC 5.4.99.2). Catalysed by methylmalonyl-CoA mutase: mutA (MANY_11020), MANY_11030.

## Reaction sequence 2 (genes listed for only part of it)
1. Acetyl-CoA + Oxaloacetate <=> Citrate. Citrate + CoA <=> Acetyl-CoA + H2O + Oxaloacetate (R00351, EC 2.3.3.1). Catalysed by citrate synthase: gltA (MANY_30160), citA (MANY_30200).
2. Citrate <=> cis-Aconitate. Citrate <=> cis-Aconitate + H2O (R01325, EC 4.2.1.3). Catalysed by aconitate hydratase A / 2-methylisocitrate dehydratase: acnA (MANY_10820).
3. cis-Aconitate <=> Isocitrate. Isocitrate <=> cis-Aconitate + H2O (R01900, EC 4.2.1.3). Catalysed by aconitate hydratase A / 2-methylisocitrate dehydratase: acnA.
4. Isocitrate => Glyoxylate. Isocitrate <=> Succinate + Glyoxylate (R00479, EC 4.1.3.1). Catalysed by isocitrate/methylisocitrate lyase: aceA_1 (MANY_15910), aceA_2 (MANY_46910).
5. Acetyl-CoA + Glyoxylate <=> (S)-Malate. (S)-Malate + CoA <=> Acetyl-CoA + H2O + Glyoxylate (R00472, EC 2.3.3.9). Catalysed by malate synthase: glcB (MANY_15270).
6. (S)-Malate <=> Oxaloacetate. Reaction R00342. No gene is listed for this step.

## Further reactions
Acetyl-CoA => Acetoacetyl-CoA. 2 Acetyl-CoA <=> CoA + Acetoacetyl-CoA (R00238, EC 2.3.1.9). Catalysed by acetyl-CoA C-acetyltransferase: MANY_04680, MANY_04700, MANY_06710, atoB_1 (MANY_08040), MANY_08440, MANY_08640, MANY_14880, MANY_22580, atoB_2 (MANY_24830), MANY_27330, MANY_29280, MANY_29750, fadA_2 (MANY_30530), MANY_30810, MANY_32460, MANY_41010, MANY_43970.
(2S)-Ethylmalonyl-CoA <=> (2R)-Ethylmalonyl-CoA (R09979, EC 5.1.99.1). Catalysed by methylmalonyl-CoA/ethylmalonyl-CoA epimerase: mce.
2-Phosphoglycolate => Glycolate. 2-Phosphoglycolate + H2O <=> Glycolate + Orthophosphate (R01334, EC 3.1.3.18). Catalysed by phosphoglycolate phosphatase: MANY_18870.
Glycolate + Oxygen <=> Glyoxylate + Hydrogen peroxide (R00475, EC 1.1.3.15). Catalysed by glycolate dehydrogenase FAD-linked subunit: MANY_24140.
Hydrogen peroxide => Oxygen. 2 Hydrogen peroxide <=> Oxygen + 2 H2O (R00009, EC 1.11.1.6). Catalysed by catalase: MANY_34950.
Glycine => L-Serine. 5,10-Methylenetetrahydrofolate + Glycine + H2O <=> Tetrahydrofolate + L-Serine (R00945, EC 2.1.2.1). Catalysed by glycine hydroxymethyltransferase: glyA (MANY_27100).
Glycine => Ammonia. Glycine + Tetrahydrofolate + NAD+ <=> 5,10-Methylenetetrahydrofolate + Ammonia + CO2 + NADH + H+ (R01221, EC 1.4.1.27). Catalysed by glycine cleavage system P protein (glycine dehydrogenase): gcvP (MANY_15300); dihydrolipoyl dehydrogenase: lpdA (MANY_46860); glycine cleavage system T protein (aminomethyltransferase): gcvT (MANY_18440); glycine cleavage system H protein: gcvH (MANY_15350).
Oxalate => Formate. Oxalate <=> Formate + CO2 (R00522, EC 4.1.1.2). Catalysed by oxalate decarboxylase: MANY_42330.
2-Oxoglutarate + Glyoxylate => 2-Hydroxy-3-oxoadipate. 2-Hydroxy-3-oxoadipate + CO2 <=> 2-Oxoglutarate + Glyoxylate (R00474, EC 2.2.1.5). Catalysed by multifunctional 2-oxoglutarate metabolism enzyme: kgd (MANY_24980).
Glycolate => Glyoxylate. Glycolate + Acceptor <=> Glyoxylate + Reduced acceptor (R00476, EC 1.1.99.14). Catalysed by glycolate dehydrogenase FAD-linked subunit: MANY_24140.
L-Glutamate => L-Glutamine. ATP + L-Glutamate + Ammonia <=> ADP + Orthophosphate + L-Glutamine (R00253, EC 6.3.1.2). Catalysed by glutamine synthetase: MANY_00970, MANY_05670, glnA4 (MANY_14550), glnA3_1 (MANY_14670), glnA_1 (MANY_18550), glnA_2 (MANY_18660), MANY_20160, glnN (MANY_20770), glnT (MANY_35040), glnA3_2 (MANY_47780).
Hydroxypyruvate <=> 2-Hydroxy-3-oxopropanoate (R01394, EC 5.3.1.22). Catalysed by hydroxypyruvate isomerase: MANY_20690.
D-Glycerate => 2-Phospho-D-glycerate. D-Glycerate + ATP <=> 2-Phospho-D-glycerate + ADP (R08572, EC 2.7.1.165). Catalysed by glycerate 2-kinase: MANY_18370.
Acetate => Acetyl-CoA. ATP + Acetate + CoA <=> AMP + Diphosphate + Acetyl-CoA (R00235, EC 6.2.1.1). Catalysed by acetyl-CoA synthetase: acs (MANY_01820), MANY_34300.
N-Formylderivatives => Formate. 10-Formyltetrahydrofolate + H2O <=> Formate + Tetrahydrofolate (R00944, EC 3.5.1.10). Catalysed by formyltetrahydrofolate deformylase: purU (MANY_25690).

Name of this pathway: Glyoxylate and dicarboxylate metabolism - Mycolicibacterium anyangense
KEGG pathway many00630
Class: Metabolism > Carbohydrate metabolism

## Modules complete in this genome
Propanoyl-CoA metabolism, propanoyl-CoA => succinyl-CoA (M00741)
Glycine cleavage system (M00621)
